Organism: Gimesia alba. Proteins placed by automatic annotation (unreviewed entries).

Sub-pathway: lipid IV(A) from (3R)-3-hydroxytetradecanoyl-[acyl-carrier-protein] and UDP-N-acetyl-alpha-D-glucosamine
Step 2 of 6: UDP-3-O-acyl-N-acetylglucosamine deacetylase (EC 3.5.1.108). Genes: lpxC (Pan241w_06830, A0A517R9S1)
  a UDP-3-O-[(3R)-3-hydroxyacyl]-N-acetyl-alpha-D-glucosamine + H2O = a UDP-3-O-[(3R)-3-hydroxyacyl]-alpha-D-glucosamine + acetate [RHEA:67816]
Step 6 of 6: tetraacyldisaccharide 4'-kinase (EC 2.7.1.130). Genes: lpxK (Pan241w_05450, A0A517R9E9)
  a lipid A disaccharide + ATP = a lipid IVA + ADP + H(+) [RHEA:67840]

Pathway: lipid IV(A) biosynthesis (glycolipid biosynthesis) in Gimesia alba.
